AGORA2 Streptomyces sp HPH0547: tRNA Charging
Organism: Streptomyces sp HPH0547
3 reactions and 3 genes.

1. Prolyl-tRNA synthetase (PROTRS), EC 6.1.1.15
   ATP + L-proline + tRNA(Pro) → AMP + Diphosphate + L-Prolyl-tRNA(Pro)  (cytosol)
   Genes: HMPREF1486_RS16195

2. glutamyl-tRNA reductase (GLUTRR), EC 1.2.1.70
   L-Glutamyl-tRNA(Glu) + H+ + NADPH → L-Glutamate 1-semialdehyde + NADP+ + tRNA (Glu)  (cytosol)
   Genes: HMPREF1486_RS29560

3. Glutamyl-tRNA synthetase (GLUTRS), EC 6.1.1.17
   ATP + L-glutamate + tRNA (Glu) → AMP + L-Glutamyl-tRNA(Glu) + Diphosphate  (cytosol)
   Genes: HMPREF1486_RS15690 or HMPREF1486_RS15690